One subsystem of AGORA2 Enterobacter lignolyticus SCF1, a genome-scale metabolic model of Enterobacter lignolyticus SCF1, version 2.01: 4 reactions and 4 genes.

1. Carnityl-CoA dehydratse, EC 4.2.1.149
   L-Carnitinyl-CoA <-> crotonobetainyl-CoA + H2O  (cytosol)
   Genes: ENTCL_RS12335
   MetaNetX MNXR20191

2. 2,3-dihydroxybenzoate adenylate synthase, EC 2.7.7.58
   2,3-Dihydroxybenzoate + ATP + H+ -> (2,3-Dihydroxybenzoyl)adenylate + Diphosphate  (cytosol)
   Genes: ENTCL_RS15960
   MetaNetX MNXR1543

3. NADPH protein-disulfide oxidoreductase
   NADP+ + Protein dithiol <-> H+ + NADPH + Protein disulfide  (cytosol)
   Genes: ENTCL_RS20050
   MetaNetX MNXR7442

4. Peptide-methionine thioredoxin-disulfide S-oxidoreductase
   H2O + Peptide-L-methionine + Oxidized thioredoxin <-> Peptide-L-methionine (R)-S-oxide + Reduced thioredoxin  (cytosol)
   Genes: ENTCL_RS13015
   MetaNetX MNXR85179

Subsystem: Others